Organism: Cellulomonas cellasea DSM 20118. Proteins placed by automatic annotation (unreviewed entries).

Sub-pathway: 5,6,7,8-tetrahydrofolate from 7,8-dihydrofolate
Step 1 of 1: dihydrofolate reductase (EC 1.5.1.3). Genes: Q760_12335 (A0A0A0B918)
  (6S)-5,6,7,8-tetrahydrofolate + NADP(+) = 7,8-dihydrofolate + NADPH + H(+) [RHEA:15009]

Pathway: tetrahydrofolate biosynthesis (cofactor biosynthesis) in Cellulomonas cellasea DSM 20118.
